MapMan bin: Phytohormone action > auxin > biosynthesis > indole-3-acetamide (IAM) pathway > indole-3-acetamide hydrolase
Species: Triticum dicoccoides
Database: MapMan bin assignment (PLAZA 5.0)
Identifier: 11.2.1.2.1
Parent bin: Phytohormone action > auxin > biosynthesis > indole-3-acetamide (IAM) pathway

Genes assigned to this bin (2):
- TRIDC2BG091310
- TRIDC2AG082280
